Coenzyme A biosynthesis in Candidatus Methylomirabilis limnetica

Class: Cofactor biosynthesis. Proteins placed by automatic annotation (unreviewed entries).

Sub-pathway: CoA from (R)-pantothenate
Step 1 of 5: pantothenate kinase (EC 2.7.1.33). Genes: coaX (CLG94_12190, A0A2T4TV37)
  (R)-pantothenate + ATP = (R)-4'-phosphopantothenate + ADP + H(+) [RHEA:16373]
Step 3 of 5: phosphopantothenoylcysteine decarboxylase (EC 4.1.1.36); phosphopantothenate--cysteine ligase (CTP) (EC 6.3.2.5). Genes: coaBC (CLG94_12805, A0A2T4TUT3)
  N-[(R)-4-phosphopantothenoyl]-L-cysteine + H(+) = (R)-4'-phosphopantetheine + CO2 [RHEA:16793]
  (R)-4'-phosphopantothenate + L-cysteine + CTP = N-[(R)-4-phosphopantothenoyl]-L-cysteine + CMP + diphosphate + H(+) [RHEA:19397]
Step 4 of 5: pantetheine-phosphate adenylyltransferase (EC 2.7.7.3). Genes: coaD (CLG94_09270, A0A2T4TWG1)
  (R)-4'-phosphopantetheine + ATP + H(+) = 3'-dephospho-CoA + diphosphate [RHEA:19801]
Step 5 of 5: dephospho-CoA kinase (EC 2.7.1.24). Genes: coaE (CLG94_06430, A0A2T4TY72)
  3'-dephospho-CoA + ATP = ADP + CoA + H(+) [RHEA:18245]
